Organism: Mariniplasma anaerobium. Proteins placed by automatic annotation (unreviewed entries).

Member: phosphate propanoyltransferase (EC 2.3.1.222). Genes: MPAN_000190 (A0A7U9TJ31)
  propanoyl-CoA + phosphate = propanoyl phosphate + CoA [RHEA:28046]

Pathway: 1,2-propanediol degradation (polyol metabolism) in Mariniplasma anaerobium.
